Pathway: Butanoate metabolism - Agarivorans sediminis
KEGG pathway agz00650
Organism: Agarivorans sediminis (Prokaryotes > Bacteria > other Gammaproteobacteria > Agarivorans)
Projected from a reference pathway through KEGG orthologs, so not all of it need apply to this organism.
Class: Metabolism > Carbohydrate metabolism

## GABA (gamma-Aminobutyrate) shunt (module M00027, partly present)
1. L-Glutamate => 4-Aminobutanoate. Reaction R00261. No gene is listed for this step.
2. 4-Aminobutanoate <=> Succinate semialdehyde. 4-Aminobutanoate + 2-Oxoglutarate <=> Succinate semialdehyde + L-Glutamate (R01648, EC 2.6.1.19). Catalysed by 4-aminobutyrate aminotransferase / (S)-3-amino-2-methylpropionate transaminase / 5-aminovalerate transaminase: gabT (M0C34_10100).
3. Succinate semialdehyde => Succinate. Succinate semialdehyde + NAD+ + H2O <=> Succinate + NADH + H+ (R00713, EC 1.2.1.16). Catalysed by succinate-semialdehyde dehydrogenase / glutarate-semialdehyde dehydrogenase: M0C34_10105. Alternatively: Succinate semialdehyde + NADP+ + H2O <=> Succinate + NADPH + H+ (R00714, EC 1.2.1.16, 1.2.1.79). Catalysed by succinate-semialdehyde dehydrogenase / glutarate-semialdehyde dehydrogenase: M0C34_10105.

## Further reactions
- Succinate <=> Fumarate. Quinone + Succinate <=> Hydroquinone + Fumarate (R02164, EC 1.3.5.1). Catalysed by succinate dehydrogenase flavoprotein subunit: sdhA (M0C34_11295); succinate dehydrogenase iron-sulfur subunit: M0C34_11290; succinate dehydrogenase cytochrome b subunit: sdhC (M0C34_11305); succinate dehydrogenase membrane anchor subunit: sdhD (M0C34_11300); succinate dehydrogenase flavoprotein subunit: frdA (M0C34_17810); succinate dehydrogenase iron-sulfur subunit: M0C34_17815; succinate dehydrogenase subunit C: M0C34_17820; succinate dehydrogenase subunit D: frdD (M0C34_17825).
- Pyruvate => Acetyl-CoA. Acetyl-CoA + Formate <=> CoA + Pyruvate (R00212, EC 2.3.1.54). Catalysed by formate C-acetyltransferase: pflB (M0C34_06295).
- Pyruvate => (S)-2-Acetolactate. (S)-2-Acetolactate + CO2 <=> 2 Pyruvate (R00226, EC 2.2.1.6). Catalysed by acetolactate synthase I/II/III large subunit: ilvG (M0C34_01780), M0C34_17525; acetolactate synthase I/III small subunit: ilvN (M0C34_17520); acetolactate synthase II small subunit: ilvM (M0C34_01775).
- Pyruvate => Acetyl-CoA. 2 Reduced ferredoxin + Acetyl-CoA + CO2 + 2 H+ <=> 2 Oxidized ferredoxin + Pyruvate + CoA (R01196, EC 1.2.7.1). Catalysed by pyruvate-ferredoxin/flavodoxin oxidoreductase: nifJ (M0C34_13625).
- Butanal => Butanoyl-CoA. Butanal + CoA + NAD+ <=> Butanoyl-CoA + NADH + H+ (R01172, EC 1.2.1.10). Catalysed by acetaldehyde dehydrogenase / alcohol dehydrogenase: adhE (M0C34_13935).
- Crotonoyl-CoA => Butanoyl-CoA. Butanoyl-CoA + NAD+ <=> Crotonoyl-CoA + NADH + H+ (R01171, EC 1.3.1.44). Catalysed by enoyl-[acyl-carrier protein] reductase / trans-2-enoyl-CoA reductase (NAD+): M0C34_11910, M0C34_20355.
- Crotonoyl-CoA <=> (S)-3-Hydroxybutanoyl-CoA. (S)-3-Hydroxybutanoyl-CoA <=> Crotonoyl-CoA + H2O (R03026, EC 4.2.1.17). Catalysed by 3-hydroxyacyl-CoA dehydrogenase / enoyl-CoA hydratase / 3-hydroxybutyryl-CoA epimerase: fadJ (M0C34_08085); 3-hydroxyacyl-CoA dehydrogenase / enoyl-CoA hydratase / 3-hydroxybutyryl-CoA epimerase / enoyl-CoA isomerase: fadB (M0C34_00095).
- (S)-3-Hydroxybutanoyl-CoA <=> Acetoacetyl-CoA. (S)-3-Hydroxybutanoyl-CoA + NAD+ <=> Acetoacetyl-CoA + NADH + H+ (R01975, EC 1.1.1.35). Catalysed by 3-hydroxyacyl-CoA dehydrogenase / enoyl-CoA hydratase / 3-hydroxybutyryl-CoA epimerase: fadJ; 3-hydroxyacyl-CoA dehydrogenase / enoyl-CoA hydratase / 3-hydroxybutyryl-CoA epimerase / enoyl-CoA isomerase: fadB.
- (S)-3-Hydroxybutanoyl-CoA <=> (R)-3-Hydroxybutanoyl-CoA (R03276, EC 5.1.2.3). Catalysed by 3-hydroxyacyl-CoA dehydrogenase / enoyl-CoA hydratase / 3-hydroxybutyryl-CoA epimerase: fadJ; 3-hydroxyacyl-CoA dehydrogenase / enoyl-CoA hydratase / 3-hydroxybutyryl-CoA epimerase / enoyl-CoA isomerase: fadB.
- Glutaconyl-1-CoA => Crotonoyl-CoA. Glutaconyl-1-CoA <=> Crotonoyl-CoA + CO2 (R03028, EC 1.3.8.6, 7.2.4.5). Catalysed by carboxybiotin decarboxylase: M0C34_14265.
